L-lysine biosynthesis via DAP pathway in Zunongwangia mangrovi

Class: Amino-acid biosynthesis. Proteins placed by automatic annotation (unreviewed entries).

Sub-pathway: (S)-tetrahydrodipicolinate from L-aspartate
Step 1 of 4: aspartate kinase (EC 2.7.2.4). Genes: SAMN04487907_101213 (A0A1I1D8Q4), SAMN04487907_10224 (A0A1I1FWK9)
  L-aspartate + ATP = 4-phospho-L-aspartate + ADP [RHEA:23776]
Step 1 of 4: aspartate kinase (EC 2.7.2.4); homoserine dehydrogenase (EC 1.1.1.3). Genes: SAMN04487907_1011180 (A0A1I1EZB6), SAMN04487907_103370 (A0A1I1IAS3)
  L-aspartate + ATP = 4-phospho-L-aspartate + ADP [RHEA:23776]
  L-homoserine + NADP(+) = L-aspartate 4-semialdehyde + NADPH + H(+) [RHEA:15761]
  L-homoserine + NAD(+) = L-aspartate 4-semialdehyde + NADH + H(+) [RHEA:15757]
Step 2 of 4: aspartate-semialdehyde dehydrogenase (EC 1.2.1.11). Genes: asd (SAMN04487907_101423, A0A1I1DJE8)
  L-aspartate 4-semialdehyde + phosphate + NADP(+) = 4-phospho-L-aspartate + NADPH + H(+) [RHEA:24284]
Step 3 of 4: 4-hydroxy-tetrahydrodipicolinate synthase (EC 4.3.3.7). Genes: dapA (SAMN04487907_1011216, A0A1I1F6N8)
  L-aspartate 4-semialdehyde + pyruvate = (2S,4S)-4-hydroxy-2,3,4,5-tetrahydrodipicolinate + H2O + H(+) [RHEA:34171]
Step 4 of 4: 4-hydroxy-tetrahydrodipicolinate reductase (EC 1.17.1.8). Genes: dapB (SAMN04487907_10474, A0A1I1IV36)
  (S)-2,3,4,5-tetrahydrodipicolinate + NADP(+) + H2O = (2S,4S)-4-hydroxy-2,3,4,5-tetrahydrodipicolinate + NADPH + H(+) [RHEA:35331]
  (S)-2,3,4,5-tetrahydrodipicolinate + NAD(+) + H2O = (2S,4S)-4-hydroxy-2,3,4,5-tetrahydrodipicolinate + NADH + H(+) [RHEA:35323]

Sub-pathway: DL-2,6-diaminopimelate from LL-2,6-diaminopimelate
Step 1 of 1: diaminopimelate epimerase (EC 5.1.1.7). Genes: dapF (SAMN04487907_106179, A0A1I1KVW8)
  (2S,6S)-2,6-diaminopimelate = meso-2,6-diaminopimelate [RHEA:15393]

Sub-pathway: L-lysine from DL-2,6-diaminopimelate
Step 1 of 1: diaminopimelate decarboxylase (EC 4.1.1.20). Genes: lysA (SAMN04487907_104133, A0A1I1J9S4)
  meso-2,6-diaminopimelate + H(+) = L-lysine + CO2 [RHEA:15101]
